Pathway: Drug metabolism - cytochrome P450 - Platalea leucorodia (Eurasian spoonbill)
KEGG pathway plec00982
Organism: Platalea leucorodia (Eurasian spoonbill) (Eukaryotes > Animals > Birds > Pelecaniformes)
Derived from the reference map by orthology, which does not show that the pathway is active here.
Only part of this genome's gene assignments is listed here.
Class: Metabolism > Xenobiotics biodegradation and metabolism

## Reactions
  Aldophosphamide => 4-Glutathionyl cyclophosphamide. Aldophosphamide + Glutathione <=> 4-Glutathionyl cyclophosphamide + H2O (R08280, EC 2.5.1.18). Catalysed by prostaglandin-H2 D-isomerase / glutathione transferase: HPGDS (309591998); glutathione S-transferase kappa 1: GSTK1 (309600723).
  Citalopram aldehyde => Citalopram propionic acid. Citalopram aldehyde + H2O + Oxygen <=> Citalopram propionic acid + Hydrogen peroxide (R08349, EC 1.2.3.1). Catalysed by aldehyde oxidase: LOC309591543 (309591543).
